Glutamate biosynthesis I

Organism: Corchorus capsularis
Source: Plant Reactome R-CCP-1119596; GO: L-glutamate biosynthetic process (GO:0097054)

Inferred computationally, by protein orthology, from the curated rice pathway; names of forms and residue numbers follow that pathway's proteins.

Parent pathway: Amino acid biosynthesis

Steps:

1. glutamate synthase (NADPH)
Reaction: L-Gln + 2OG + NADPH + H+ => 2 L-Glu + NADP+
Location: plastid stroma
Catalysed by: glutamate synthase (NADPH) [cytosol], glutamate synthase (NADPH) activity (EC 1.4.1.13)
Where:
  L-Gln = L-glutamine zwitterion
  2OG = 2-oxoglutarate(2-)
  L-Glu = L-glutamate(1-)
  glutamate synthase (NADPH) = any of Homologues of hydroxyacid oxidase 1 (LOC_OS07G42440.1), Homologues of hydroxyacid oxidase 1 (LOC_OS03G57220.1)
  Homologues of hydroxyacid oxidase 1 (LOC_OS07G42440.1) = any of CCACVL1_01761, CCACVL1_18786, CCACVL1_18787, CCACVL1_18790
  Homologues of hydroxyacid oxidase 1 (LOC_OS03G57220.1) = any of CCACVL1_18994, CCACVL1_16595

Members (6): CCACVL1_01761, CCACVL1_16595, CCACVL1_18786, CCACVL1_18787, CCACVL1_18790, CCACVL1_18994